Pathway: Biotin metabolism - Marinobacterium aestuarii
KEGG pathway mars00780
Organism: Marinobacterium aestuarii (Prokaryotes > Bacteria > other Gammaproteobacteria > Marinobacterium)
Projected from a reference pathway through KEGG orthologs, so not all of it need apply to this organism.
Class: Metabolism > Metabolism of cofactors and vitamins

Biotin (vitamin H or vitamin B7) is the essential cofactor of biotin-dependent carboxylases, such as pyruvate carboxylase and acetyl-CoA carboxylase. Mammals cannot synthesize biotin, while in bacteria, fungi, and plants it is synthesized from pimelate thioester through different pathways. In E. coli and many organisms, pimelate thioester is derived from malonyl-ACP. The pathway starts with the methylation to malonyl-ACP methyl ester, followed by the fatty acid chain elongation cycle to form pimeloyl-ACP methyl ester, which is then demethylated to form pimeloyl-ACP. Pimeloyl-ACP is converted to biotin through the final four steps in the biotin bicyclic ring assembly, which are conserved among biotin-producing organisms. In B. subtilis, biotin is derived from pimeloyl-ACP formed by oxidative cleavage of long-chain acyl-ACPs. Some bacteria synthesize biotin from pimeloyl-CoA derived from pimelate. Biotin is covalently attached to biotin-dependent carboxylase by biotin protein ligase, also known as holocarboxylase synthase in mammals, to form an active holocarboxylase. After degradation of the biotinylated carboxylase into biocytin, it is further degraded by biotinidase to release free biotin, which is recycled in holocarboxylase synthesis. Biotin is catabolized by beta-oxidation of the valeric acid side chain or oxidation of sulfur in the heterocyclic ring.

## Pimeloyl-ACP biosynthesis, BioC-BioH pathway, malonyl-ACP => pimeloyl-ACP (module M00572, complete in this genome)
1) Malonyl-[acyl-carrier protein] => Malonyl-[acp] methyl ester. S-Adenosyl-L-methionine + Malonyl-[acyl-carrier protein] <=> S-Adenosyl-L-homocysteine + Malonyl-[acp] methyl ester (R09543, EC 2.1.1.197). Catalysed by malonyl-CoA O-methyltransferase: A8C75_04755.
2) Malonyl-[acp] methyl ester => 3-Ketoglutaryl-[acp] methyl ester. Malonyl-[acp] methyl ester + Malonyl-[acyl-carrier protein] <=> 3-Ketoglutaryl-[acp] methyl ester + CO2 + Acyl-carrier protein (R10115, EC 2.3.1.179, 2.3.1.41). Catalysed by 3-oxoacyl-[acyl-carrier-protein] synthase I: A8C75_21090; 3-oxoacyl-[acyl-carrier-protein] synthase II: A8C75_09350.
3) 3-Ketoglutaryl-[acp] methyl ester => 3-Hydroxyglutaryl-[acp] methyl ester. 3-Ketoglutaryl-[acp] methyl ester + NADPH + H+ <=> 3-Hydroxyglutaryl-[acp] methyl ester + NADP+ (R10116, EC 1.1.1.100). Catalysed by 3-oxoacyl-[acyl-carrier protein] reductase: A8C75_02210, A8C75_02245, fabG (A8C75_09340), fabG (A8C75_05935), A8C75_19390, A8C75_15820, fabG (A8C75_06955).
4) 3-Hydroxyglutaryl-[acp] methyl ester => Enoylglutaryl-[acp] methyl ester. 3-Hydroxyglutaryl-[acp] methyl ester <=> Enoylglutaryl-[acp] methyl ester + H2O (R10117, EC 4.2.1.59). Catalysed by 3-hydroxyacyl-[acyl-carrier-protein] dehydratase: A8C75_02940.
5) Enoylglutaryl-[acp] methyl ester => Glutaryl-[acp] methyl ester. Enoylglutaryl-[acp] methyl ester + NADPH + H+ <=> Glutaryl-[acp] methyl ester + NADP+ (R10118, EC 1.3.1.10). Catalysed by enoyl-[acyl-carrier protein] reductase I: A8C75_14425.
6) Glutaryl-[acp] methyl ester => 3-Ketopimeloyl-[acp] methyl ester. Glutaryl-[acp] methyl ester + Malonyl-[acyl-carrier protein] <=> 3-Ketopimeloyl-[acp] methyl ester + CO2 + Acyl-carrier protein (R10119, EC 2.3.1.179, 2.3.1.41). Catalysed by 3-oxoacyl-[acyl-carrier-protein] synthase I: A8C75_21090; 3-oxoacyl-[acyl-carrier-protein] synthase II: A8C75_09350.
7) 3-Ketopimeloyl-[acp] methyl ester => 3-Hydroxypimeloyl-[acp] methyl ester. 3-Ketopimeloyl-[acp] methyl ester + NADPH + H+ <=> 3-Hydroxypimeloyl-[acp] methyl ester + NADP+ (R10120, EC 1.1.1.100). Catalysed by 3-oxoacyl-[acyl-carrier protein] reductase: A8C75_02210, A8C75_02245, fabG, A8C75_19390, A8C75_15820.
8) 3-Hydroxypimeloyl-[acp] methyl ester => Enoylpimeloyl-[acp] methyl ester. 3-Hydroxypimeloyl-[acp] methyl ester <=> Enoylpimeloyl-[acp] methyl ester + H2O (R10121, EC 4.2.1.59). Catalysed by 3-hydroxyacyl-[acyl-carrier-protein] dehydratase: A8C75_02940.
9) Enoylpimeloyl-[acp] methyl ester => Pimeloyl-[acyl-carrier protein] methyl ester. Enoylpimeloyl-[acp] methyl ester + NADPH + H+ <=> Pimeloyl-[acyl-carrier protein] methyl ester + NADP+ (R10122, EC 1.3.1.10). Catalysed by enoyl-[acyl-carrier protein] reductase I: A8C75_14425.
10) Pimeloyl-[acyl-carrier protein] methyl ester => Pimeloyl-[acyl-carrier protein]. Pimeloyl-[acyl-carrier protein] methyl ester + H2O <=> Pimeloyl-[acyl-carrier protein] + Methanol (R09725, EC 3.1.1.85). Catalysed by pimeloyl-[acyl-carrier protein] methyl ester esterase: A8C75_04750.

## Biotin biosynthesis, pimeloyl-ACP/CoA => biotin (module M00123, complete in this genome)
1) Pimeloyl-[acyl-carrier protein] => 8-Amino-7-oxononanoate. Pimeloyl-[acyl-carrier protein] + L-Alanine <=> 8-Amino-7-oxononanoate + Acyl-carrier protein + CO2 (R10124, EC 2.3.1.47). Catalysed by 8-amino-7-oxononanoate synthase: A8C75_04745.
2) New starting compound: Pimeloyl-CoA => 8-Amino-7-oxononanoate. Pimeloyl-CoA + L-Alanine <=> 8-Amino-7-oxononanoate + CoA + CO2 (R03210, EC 2.3.1.47). Catalysed by 8-amino-7-oxononanoate synthase: A8C75_04745.
3) 8-Amino-7-oxononanoate => 7,8-Diaminononanoate. S-Adenosyl-L-methionine + 8-Amino-7-oxononanoate <=> S-Adenosyl-4-methylthio-2-oxobutanoate + 7,8-Diaminononanoate (R03231, EC 2.6.1.62). Catalysed by adenosylmethionine---8-amino-7-oxononanoate aminotransferase: A8C75_04715.
4) 7,8-Diaminononanoate => Dethiobiotin. ATP + 7,8-Diaminononanoate + CO2 <=> ADP + Orthophosphate + Dethiobiotin (R03182, EC 6.3.3.3). Catalysed by dethiobiotin synthetase: A8C75_04760.
5) Dethiobiotin => Biotin. Dethiobiotin + Sulfur donor + 2 S-Adenosyl-L-methionine + 2 e- + 2 H+ <=> Biotin + 2 L-Methionine + 2 5'-Deoxyadenosine (R01078, EC 2.8.1.6). Catalysed by biotin synthase: A8C75_04740.

## Further reactions
8-Amino-7-(carboxyamino)nonanoate => Dethiobiotin. 8-Amino-7-(carboxyamino)nonanoate + ATP <=> Dethiobiotin + ADP + Orthophosphate (R12934, EC 6.3.3.3). Catalysed by dethiobiotin synthetase: A8C75_04760.
Biotin => Biotinyl-5'-AMP. ATP + Biotin <=> Diphosphate + Biotinyl-5'-AMP (R01074, EC 6.3.4.15). Catalysed by BirA family transcriptional regulator, biotin operon repressor / biotin---[acetyl-CoA-carboxylase] ligase: A8C75_21550.
Biotinyl-5'-AMP => Holo-[carboxylase]. Biotinyl-5'-AMP + Apo-[carboxylase] <=> AMP + Holo-[carboxylase] (R05145, EC 6.3.4.15). Catalysed by BirA family transcriptional regulator, biotin operon repressor / biotin---[acetyl-CoA-carboxylase] ligase: A8C75_21550.

## Modules complete in this genome
Biotin biosynthesis, pimeloyl-ACP/CoA => biotin (M00123)
Pimeloyl-ACP biosynthesis, BioC-BioH pathway, malonyl-ACP => pimeloyl-ACP (M00572)
